Organism: Dyella tabacisoli. Proteins placed by automatic annotation (unreviewed entries).

Member: tRNA (guanine(46)-N(7))-methyltransferase (EC 2.1.1.33). Genes: trmB (DVJ77_04420, A0A369UQP9)
  guanosine(46) in tRNA + S-adenosyl-L-methionine = N(7)-methylguanosine(46) in tRNA + S-adenosyl-L-homocysteine [RHEA:42708]

Pathway: N(7)-methylguanine-tRNA biosynthesis (trna modification) in Dyella tabacisoli.
